Organism: Buttiauxella izardii. Proteins placed by automatic annotation (unreviewed entries).

Sub-pathway: ADP-L-glycero-beta-D-manno-heptose from D-glycero-beta-D-manno-heptose 7-phosphate
Step 1 of 4: D-glycero-beta-D-manno-heptose-7-phosphate kinase (EC 2.7.1.167); D-glycero-beta-D-manno-heptose 1-phosphate adenylyltransferase (EC 2.7.7.70). Genes: hldE (D6029_01745, A0A3A5K9Q1)
  D-glycero-beta-D-manno-heptose 7-phosphate + ATP = D-glycero-beta-D-manno-heptose 1,7-bisphosphate + ADP + H(+) [RHEA:27473]
  D-glycero-beta-D-manno-heptose 1-phosphate + ATP + H(+) = ADP-D-glycero-beta-D-manno-heptose + diphosphate [RHEA:27465]
Step 2 of 4: D-glycero-beta-D-manno-heptose 1,7-bisphosphate 7-phosphatase (EC 3.1.3.82). Genes: D6029_05665 (A0A3A5JWH7)
  D-glycero-beta-D-manno-heptose 1,7-bisphosphate + H2O = D-glycero-beta-D-manno-heptose 1-phosphate + phosphate [RHEA:28518]
Step 4 of 4: ADP-glyceromanno-heptose 6-epimerase (EC 5.1.3.20). Genes: hldD (D6029_08640, A0A3A5JZ08)
  ADP-D-glycero-beta-D-manno-heptose = ADP-L-glycero-beta-D-manno-heptose [RHEA:17577]

Pathway: ADP-L-glycero-beta-D-manno-heptose biosynthesis (nucleotide-sugar biosynthesis) in Buttiauxella izardii.
